Phenylalanine, tyrosine and tryptophan biosynthesis - Leuconostoc carnosum
KEGG pathway lcn00400
Organism: Leuconostoc carnosum (Prokaryotes > Bacteria > Bacilli > Leuconostoc)
Projected from a reference pathway through KEGG orthologs, so not all of it need apply to this organism.
Class: Metabolism > Amino acid metabolism

Tryptophan biosynthesis, chorismate => tryptophan (module M00023, complete in this genome):
(1) Chorismate => Anthranilate. Chorismate + Ammonia <=> Anthranilate + Pyruvate + H2O (R00985, EC 4.1.3.27). Catalysed by anthranilate synthase component I: C270_03630; anthranilate synthase component II: C270_03635. Alternatively: Chorismate + L-Glutamine <=> Anthranilate + Pyruvate + L-Glutamate (R00986, EC 4.1.3.27). Catalysed by anthranilate synthase component I: C270_03630; anthranilate synthase component II: C270_03635.
(2) Anthranilate <=> N-(5-Phospho-D-ribosyl)anthranilate. N-(5-Phospho-D-ribosyl)anthranilate + Diphosphate <=> Anthranilate + 5-Phospho-alpha-D-ribose 1-diphosphate (R01073, EC 2.4.2.18). Catalysed by anthranilate phosphoribosyltransferase: C270_03610.
(3) N-(5-Phospho-D-ribosyl)anthranilate <=> 1-(2-Carboxyphenylamino)-1-deoxy-D-ribulose 5-phosphate (R03509, EC 5.3.1.24). Catalysed by phosphoribosylanthranilate isomerase: C270_03620.
(4) 1-(2-Carboxyphenylamino)-1-deoxy-D-ribulose 5-phosphate <=> Indoleglycerol phosphate. 1-(2-Carboxyphenylamino)-1-deoxy-D-ribulose 5-phosphate <=> Indoleglycerol phosphate + CO2 + H2O (R03508, EC 4.1.1.48). Catalysed by indole-3-glycerol phosphate synthase: C270_03615.
(5) Indoleglycerol phosphate <=> L-Tryptophan. L-Serine + Indoleglycerol phosphate <=> L-Tryptophan + D-Glyceraldehyde 3-phosphate + H2O (R02722, EC 4.2.1.20). Catalysed by tryptophan synthase alpha chain: C270_03625; tryptophan synthase beta chain: C270_03605.

Shikimate pathway, phosphoenolpyruvate + erythrose-4P => chorismate (module M00022, partly present):
(1) Phosphoenolpyruvate + D-Erythrose 4-phosphate => 2-Dehydro-3-deoxy-D-arabino-heptonate 7-phosphate. Phosphoenolpyruvate + D-Erythrose 4-phosphate + H2O <=> 2-Dehydro-3-deoxy-D-arabino-heptonate 7-phosphate + Orthophosphate (R01826, EC 2.5.1.54). Catalysed by 3-deoxy-7-phosphoheptulonate synthase: C270_04570.
(2) 2-Dehydro-3-deoxy-D-arabino-heptonate 7-phosphate => 3-Dehydroquinate. 2-Dehydro-3-deoxy-D-arabino-heptonate 7-phosphate <=> 3-Dehydroquinate + Orthophosphate (R03083, EC 4.2.3.4). Catalysed by 3-dehydroquinate synthase: aroB (C270_04565).
(3) 3-Dehydroquinate <=> 3-Dehydroshikimate. 3-Dehydroquinate <=> 3-Dehydroshikimate + H2O (R03084, EC 4.2.1.10). Catalysed by 3-dehydroquinate dehydratase I: C270_04535.
(4) 3-Dehydroshikimate <=> Shikimate. Reaction R02413. No gene is listed for this step.
(5) Shikimate => Shikimate 3-phosphate. ATP + Shikimate <=> ADP + Shikimate 3-phosphate (R02412, EC 2.7.1.71). Catalysed by shikimate kinase: C270_04545.
(6) Shikimate 3-phosphate <=> 5-O-(1-Carboxyvinyl)-3-phosphoshikimate. Phosphoenolpyruvate + Shikimate 3-phosphate <=> Orthophosphate + 5-O-(1-Carboxyvinyl)-3-phosphoshikimate (R03460, EC 2.5.1.19). Catalysed by 3-phosphoshikimate 1-carboxyvinyltransferase: C270_04555.
(7) 5-O-(1-Carboxyvinyl)-3-phosphoshikimate => Chorismate. 5-O-(1-Carboxyvinyl)-3-phosphoshikimate <=> Chorismate + Orthophosphate (R01714, EC 4.2.3.5). Catalysed by chorismate synthase: C270_04560.

Further reactions:
  Phenylpyruvate <=> L-Phenylalanine. L-Phenylalanine + 2-Oxoglutarate <=> Phenylpyruvate + L-Glutamate (R00694, EC 2.6.1.9). Catalysed by histidinol-phosphate aminotransferase: C270_02300.
  Prephenate <=> 3-(4-Hydroxyphenyl)pyruvate. Prephenate + NAD+ <=> 3-(4-Hydroxyphenyl)pyruvate + CO2 + NADH + H+ (R01728, EC 1.3.1.12). Catalysed by prephenate dehydrogenase: C270_04550.
  3-(4-Hydroxyphenyl)pyruvate <=> L-Tyrosine. L-Tyrosine + 2-Oxoglutarate <=> 3-(4-Hydroxyphenyl)pyruvate + L-Glutamate (R00734, EC 2.6.1.9). Catalysed by histidinol-phosphate aminotransferase: C270_02300.
  Indoleglycerol phosphate <=> Indole. Indoleglycerol phosphate <=> Indole + D-Glyceraldehyde 3-phosphate (R02340, EC 4.2.1.20). Catalysed by tryptophan synthase alpha chain: C270_03625; tryptophan synthase beta chain: C270_03605.
  Indole => L-Tryptophan. L-Serine + Indole <=> L-Tryptophan + H2O (R00674, EC 4.2.1.20). Catalysed by tryptophan synthase alpha chain: C270_03625; tryptophan synthase beta chain: C270_03605.

Modules complete in this genome:
  Tryptophan biosynthesis, chorismate => tryptophan (M00023)
